# Photosynthesis > photophosphorylation > chlororespiration > NADH dehydrogenase-like (NDH) complex > subcomplex A

Organism: Tarenaya hassleriana
Source: MapMan bin assignment (PLAZA 5.0)

Photosynthesis > photophosphorylation > chlororespiration > NADH dehydrogenase-like (NDH) complex > subcomplex A > component NdhL (1):
- THA.LOC104823000

Photosynthesis > photophosphorylation > chlororespiration > NADH dehydrogenase-like (NDH) complex > subcomplex A > component NdhM (1):
- THA.LOC104808254

Photosynthesis > photophosphorylation > chlororespiration > NADH dehydrogenase-like (NDH) complex > subcomplex A > component NdhN (1):
THA.LOC104819153

Photosynthesis > photophosphorylation > chlororespiration > NADH dehydrogenase-like (NDH) complex > subcomplex A > component NdhO (1):
THA.LOC104813856

Identifier: 1.1.8.1.2
Parent bin: Photosynthesis > photophosphorylation > chlororespiration > NADH dehydrogenase-like (NDH) complex
Child terms with annotated genes: Photosynthesis > photophosphorylation > chlororespiration > NADH dehydrogenase-like (NDH) complex > subcomplex A > component NdhL (1); Photosynthesis > photophosphorylation > chlororespiration > NADH dehydrogenase-like (NDH) complex > subcomplex A > component NdhM (1); Photosynthesis > photophosphorylation > chlororespiration > NADH dehydrogenase-like (NDH) complex > subcomplex A > component NdhN (1); Photosynthesis > photophosphorylation > chlororespiration > NADH dehydrogenase-like (NDH) complex > subcomplex A > component NdhO (1)
